chlorogenic acid biosynthesis I

Organism: Quercus lobata
Source: ValleyoakCyc enzyme list, placed on PMN pathways by enzyme name (computationally predicted pathway/genome database)

Reaction steps:
1. L-quinate + (E)-4-coumaroyl-CoA => trans-5-O-(4-coumaroyl)-D-quinate + coenzyme A (EC 2.3.1.133; RXN-2601)
   enzyme: hydroxycinnamoyl-CoA quinate hydroxycinnamoyltransferase, encoded by QL09P053023
2. shikimate + (E)-4-coumaroyl-CoA => 4-coumaroylshikimate + coenzyme A (EC 2.3.1.133; 2.3.1.133-RXN)
   enzyme: shikimate O-hydroxycinnamoyltransferase, encoded by QL04P095004, QL05P036676, QL05P067554, QL05P067607, QL06P040725, QL06P040823, QL07P002929, QL07P003012, QL08P062688, QL02P004304, QL02P004354, QL02P004357, QL09P013385, QL09P052145, QL09P053481, QL02P030510, QL02P030529, QL02P030578, QL11P005770, QL11P006505, QL03P053581
3. 4-coumaroylshikimate + NADPH + dioxygen + H+ => 5-O-caffeoylshikimate + NADP+ + H2O (EC 1.14.13.36; RXN-2581)
   enzyme: p-coumaroyl ester 3'-hydroxylase, encoded by QL06P032138, QL02P035540
4. 5-O-caffeoylshikimate + coenzyme A => (E)-caffeoyl-CoA + shikimate (EC 2.3.1; RXN-2621)
   no enzyme is linked to this step in the database
5. H+ + trans-5-O-(4-coumaroyl)-D-quinate + dioxygen + NADPH => chlorogenate + H2O + NADP+ (EC 1.14.13.36; 1.14.13.36-RXN)
   enzyme: trans-5-O-(4-coumaroyl)-D-quinate,NADPH:oxygen oxidoreductase (3-hydroxylating), encoded by QL06P032138, QL07P013338, QL02P035540
   follows step 1
6. chlorogenate + coenzyme A <=> (E)-caffeoyl-CoA + L-quinate (EC 2.3.1; RXN-2622)
   enzyme: hydroxycinnamoyl CoA quinate transferase, encoded by QL03P025049
7. S-adenosyl-L-methionine + (E)-caffeoyl-CoA => H+ + feruloyl-CoA + S-adenosyl-L-homocysteine (EC 2.1.1.104; CAFFEOYL-COA-O-METHYLTRANSFERASE-RXN)
   enzyme: caffeoyl-CoA O-methyltransferase, encoded by QL04P071295, QL06P040877, QL02P063363, QL02P063376, QL02P063382, QL02P063392, QL02P063401, QL02P063408, QL02P063419, QL02P063425, QL02P063430, QL11P034912
   follows step 4

Genes (38): QL09P053023, QL04P095004, HCT, QL05P067554, QL05P067607, QL06P040725, QL06P040823, QL07P002929, QL07P003012, QL08P062688, QL02P004304, QL02P004354, QL02P004357, PEL3, QL09P052145, QL09P053481, QL02P030510, QL02P030529, QL02P030578, QL11P005770, QL11P006505, QL03P053581, QL06P032138, QL02P035540, CYP98A3, QL03P025049, QL04P071295, QL06P040877, QL02P063363, QL02P063376, QL02P063382, QL02P063392, QL02P063401, QL02P063408, QL02P063419, QL02P063425, QL02P063430, QL11P034912

Identifier: PWY-6039
Pathway class: Cinnamate Biosynthesis
Linked pathways: (E)-4-coumaroyl-CoA -> phenylpropanoid biosynthesis, initial reactions
Evidence in the reference record: computational

Summary (from the reference record of this pathway):
Chlorogenic acids (CGAs) are a group of soluble phenolic compounds that are produced by a variety of plants, including Coffea canephora (robusta coffee). CGAs include esters formed between certain hydroxycinnamic acids and quinate or its derivative shikimate. The most common CGA compound is 5-caffeoylquinate (5-CQA) [PMID 17333503]. Other main groups of CGAs identified in green coffee beans include other CQA isomers, as well as dicaffeoylquinic and feruloylquinic acid isomers [PMID 12861362]. CGAs fulfil various physiological roles in plants. For example, they are known to be involved in the protection of plants from abiotic stresses such as UV damage and in increased resistance to bacterial infections [PMID 15107863]. Biosynthesis of 5-CQA can be catalyzed by the cytochrome P450 enzyme, CYP98A36. However, that enzyme can only hydroxylate the chlorogenic acid precursor 4-coumaroyl quinate. Another enzyme, CYP98A35, is able to metabolize both 4-coumaroyl quinate and 4-coumaroylshikimate with the same efficiency. CGA biosynthesis and accumulation occurred mainly in the shoot tip and in the phloem of the vascular bundles. The biosynthetic activity of chlorogenic acids was clearly reduced in ripening and ripe seeds, especially in Coffea canephora [PMID 18069248]. An alternate pathway for CGA biosynthesis is described in chlorogenic acid biosynthesis II.
